# Cytoskeleton organisation > cytoskeleton-plasma membrane-cell wall interface

Organism: Punica granatum
Source: MapMan bin assignment (PLAZA 5.0)

Cytoskeleton organisation > cytoskeleton-plasma membrane-cell wall interface > integrin-like protein (AT14a) (5):
PGR042G1664 PGR102G0101 PGR102G2588 PGR119G0674 PGR142G0474

Cytoskeleton organisation > cytoskeleton-plasma membrane-cell wall interface > microtubule - plasma membrane linkage regulator (IQD13) (1):
PGR042G2030

Identifier: 20.6
Parent bin: Cytoskeleton organisation
Child terms with annotated genes: Cytoskeleton organisation > cytoskeleton-plasma membrane-cell wall interface > integrin-like protein (AT14a) (5); Cytoskeleton organisation > cytoskeleton-plasma membrane-cell wall interface > microtubule - plasma membrane linkage regulator (IQD13) (1)
